GDP-L-fucose biosynthesis via de novo pathway in Mustela putorius furo

Class: Nucleotide-sugar biosynthesis. Proteins placed by automatic annotation (unreviewed entries).

Sub-pathway: GDP-L-fucose from GDP-alpha-D-mannose
Step 1 of 2: GDP-mannose 4,6-dehydratase (EC 4.2.1.47). Genes: M1EP09, GMDS (M3XMU7)
  GDP-alpha-D-mannose = GDP-4-dehydro-alpha-D-rhamnose + H2O [RHEA:23820]

Not placed at a step:
Other members. Genes: GFUS (M3YA24)
